LPS core biosynthesis in Micromonospora auratinigra

Class: Bacterial outer membrane biogenesis. Proteins placed by automatic annotation (unreviewed entries).

Member: D-glycero-beta-D-manno-heptose 1-phosphate adenylyltransferase (EC 2.7.7.70). Genes: GA0070611_4999 (A0A1A9A4L0)
  D-glycero-beta-D-manno-heptose 1-phosphate + ATP + H(+) = ADP-D-glycero-beta-D-manno-heptose + diphosphate [RHEA:27465]
